Nicotinate and nicotinamide metabolism - Thalassomonas haliotis
KEGG pathway that00760
Organism: Thalassomonas haliotis (Prokaryotes > Bacteria > other Gammaproteobacteria > Thalassomonas)
Projected from a reference pathway through KEGG orthologs, so not all of it need apply to this organism.
Class: Metabolism > Metabolism of cofactors and vitamins

[NAD biosynthesis, aspartate => quinolinate => NAD (module M00115, complete in this genome)]
(1) L-Aspartate => Iminoaspartate. L-Aspartate + Oxygen <=> Iminoaspartate + Hydrogen peroxide (R00481, EC 1.4.3.16). Catalysed by L-aspartate oxidase: nadB (H3N35_04870).
(2) Iminoaspartate => Quinolinate. Quinolinate + 2 H2O + Orthophosphate <=> Iminoaspartate + Glycerone phosphate (R04292, EC 2.5.1.72). Catalysed by quinolinate synthase: nadA (H3N35_17775).
(3) Quinolinate => Nicotinate D-ribonucleotide. Nicotinate D-ribonucleotide + Diphosphate + CO2 <=> Quinolinate + 5-Phospho-alpha-D-ribose 1-diphosphate (R03348, EC 2.4.2.19). Catalysed by nicotinate-nucleotide pyrophosphorylase (carboxylating): nadC (H3N35_23810).
(4) Nicotinate D-ribonucleotide <=> Deamino-NAD+. ATP + Nicotinate D-ribonucleotide <=> Diphosphate + Deamino-NAD+ (R03005, EC 2.7.7.18). Catalysed by nicotinate-nucleotide adenylyltransferase: nadD (H3N35_07870).
(5) Deamino-NAD+ => NAD+. ATP + Deamino-NAD+ + Ammonia <=> AMP + Diphosphate + NAD+ (R00189, EC 6.3.1.5). Catalysed by NAD+ synthase: nadE (H3N35_21065).

[Further reactions]
* Succinate semialdehyde => Succinate. Succinate semialdehyde + NAD+ + H2O <=> Succinate + NADH + H+ (R00713, EC 1.2.1.16). Catalysed by succinate-semialdehyde dehydrogenase / glutarate-semialdehyde dehydrogenase: H3N35_05340.
* Succinate semialdehyde => Succinate. Succinate semialdehyde + NADP+ + H2O <=> Succinate + NADPH + H+ (R00714, EC 1.2.1.16, 1.2.1.79). Catalysed by succinate-semialdehyde dehydrogenase / glutarate-semialdehyde dehydrogenase: H3N35_05340.
* Nicotinate D-ribonucleotide => Nicotinate D-ribonucleoside. Nicotinate D-ribonucleotide + H2O <=> Nicotinate D-ribonucleoside + Orthophosphate (R03346, EC 3.1.3.5). Catalysed by 5'/3'-nucleotidase: surE (H3N35_05020).
* Nicotinate D-ribonucleoside <=> Nicotinate. Nicotinate D-ribonucleoside + Orthophosphate <=> Nicotinate + alpha-D-Ribose 1-phosphate + H+ (R02295, EC 2.4.2.1). Catalysed by purine-nucleoside phosphorylase: deoD (H3N35_11695).
* Deamino-NAD+ => Nicotinate D-ribonucleotide. Deamino-NAD+ + H2O <=> AMP + Nicotinate D-ribonucleotide (R03004, EC 3.6.1.22, 3.6.1.9). Catalysed by NAD+ diphosphatase: nudC (H3N35_20240); nucleoside triphosphate diphosphatase: mazG (H3N35_04945).
* NAD+ => Nicotinamide D-ribonucleotide. NAD+ + H2O <=> AMP + Nicotinamide D-ribonucleotide (R00103, EC 3.6.1.22, 3.6.1.9). Catalysed by NAD+ diphosphatase: nudC; nucleoside triphosphate diphosphatase: mazG.
* Nicotinamide D-ribonucleotide <=> NAD+. ATP + Nicotinamide D-ribonucleotide <=> Diphosphate + NAD+ (R00137, EC 2.7.7.18). Catalysed by nicotinate-nucleotide adenylyltransferase: nadD.
* NAD+ => NADP+. ATP + NAD+ <=> ADP + NADP+ (R00104, EC 2.7.1.23). Catalysed by NAD+ kinase: nadK (H3N35_09180).
* NAD+ <=> NADP+. NADPH + NAD+ <=> NADP+ + NADH (R00112, EC 1.6.1.1). Catalysed by NAD(P) transhydrogenase: sthA (H3N35_25645).
* NAD+ <=> NADP+. NADPH + NAD+ + H+ <=> NADP+ + NADH + H+ (R13176, EC 7.1.1.1). Catalysed by proton-translocating NAD(P)+ transhydrogenase subunit alpha: H3N35_16420; proton-translocating NAD(P)+ transhydrogenase subunit beta: pntB (H3N35_16415).
* Nicotinamide D-ribonucleotide => Nicotinamide-beta-riboside. Nicotinamide D-ribonucleotide + H2O <=> Nicotinamide-beta-riboside + Orthophosphate (R02323, EC 3.1.3.5). Catalysed by 5'/3'-nucleotidase: surE.
* Nicotinamide-beta-riboside <=> Nicotinamide. Nicotinamide-beta-riboside + Orthophosphate <=> Nicotinamide + alpha-D-Ribose 1-phosphate (R02294, EC 2.4.2.1). Catalysed by purine-nucleoside phosphorylase: deoD.

[Modules complete in this genome]
* NAD biosynthesis, aspartate => quinolinate => NAD (M00115)
